Phosphatidylinositol phosphate biosynthesis in Mycobacterium numidiamassiliense

Class: Phospholipid metabolism. Proteins placed by automatic annotation (unreviewed entries).

Member. Genes: MNAB215_5529 (A0A2U3PHQ8)
  a CDP-1,2-diacyl-sn-glycerol + 1D-myo-inositol 3-phosphate = a 1,2-diacyl-sn-glycero-3-phospho-(1D-myo-inositol-3-phosphate) + CMP + H(+) [RHEA:60504]
  1,2-di-(9Z-octadecenoyl)-sn-glycero-3-cytidine-5'-diphosphate + 1D-myo-inositol 3-phosphate = 1,2-di-(9Z-octadecenoyl)-sn-glycero-3-phospho-(1D-myo-inositol-3-phosphate) + CMP + H(+) [RHEA:61216]
